A KEGG organism pathway
Organism: Alteromonas stellipolaris R10SW13 (Prokaryotes > Bacteria > other Gammaproteobacteria > Alteromonas)
Projected from a reference pathway through KEGG orthologs, so not all of it need apply to this organism.

Genes
- AVL56_09390: endonuclease III [K10773; EC 3.2.2.-, 4.2.99.18]
- AVL56_15515: uracil-DNA glycosylase [K03648; EC 3.2.2.27]
- AVL56_01475: A/G-specific adenine glycosylase [K03575; EC 3.2.2.31]
- AVL56_00290: formamidopyrimidine-DNA glycosylase [K10563; EC 3.2.2.23, 4.2.99.18]
- AVL56_18895: transcriptional regulator [K13529; EC 3.2.2.21]
- AVL56_00045: 3-methyladenine DNA glycosylase [K01246; EC 3.2.2.20]
- AVL56_07255: exodeoxyribonuclease III [K01142; EC 3.1.11.2]
- AVL56_00070: DNA polymerase I [K02335; EC 2.7.7.7]
- AVL56_03705: single-stranded-DNA-specific exonuclease RecJ [K07462; EC 3.1.-.-]
- ligA (AVL56_10870): DNA ligase (NAD(+)) LigA [K01972; EC 6.5.1.2]

Name of this pathway: Base excision repair - Alteromonas stellipolaris R10SW13
KEGG pathway aaw03410
Class: Genetic Information Processing > Replication and repair

Base excision repair (BER) is the predominant DNA damage repair pathway for the processing of small base lesions, derived from oxidation and alkylation damages. BER is normally defined as DNA repair initiated by lesion-specific DNA glycosylases and completed by either of the two sub-pathways: short-patch BER where only one nucleotide is replaced and long-patch BER where 2-13 nucleotides are replaced. Each sub-pathway of BER relies on the formation of protein complexes that assemble at the site of the DNA lesion and facilitate repair in a coordinated fashion. This process of complex formation appears to provide an increase in specificity and efficiency to the BER pathway, thereby facilitating the maintenance of genome integrity by preventing the accumulation of highly toxic repair intermediates.
